A KEGG organism pathway
Organism: Brassica oleracea (wild cabbage) (Eukaryotes > Plants > Eudicots > Mustard family)
The steps and any description are KEGG's general ones. This genome's genes are matched to them by orthology.

[Genes]
106292759: homocysteine S-methyltransferase 3 [K00547; EC 2.1.1.10]
106301865: homocysteine S-methyltransferase 1 [K00547; EC 2.1.1.10]
106307277: homocysteine S-methyltransferase 2 isoform X1 [K00547; EC 2.1.1.10]
106342238: selenocysteine Se-methyltransferase [K00547; EC 2.1.1.10]
106295709: serine hydroxymethyltransferase 6 [K00600; EC 2.1.2.1]
106300539: serine hydroxymethyltransferase 2 [K00600; EC 2.1.2.1]
106300736: serine hydroxymethyltransferase 2 [K00600; EC 2.1.2.1]
106308664: serine hydroxymethyltransferase 3 [K00600; EC 2.1.2.1]
106312473: serine hydroxymethyltransferase 4 [K00600; EC 2.1.2.1]
106312595: serine hydroxymethyltransferase 7 [K00600; EC 2.1.2.1]
106312669: serine hydroxymethyltransferase 6-like [K00600; EC 2.1.2.1]
106314004: serine hydroxymethyltransferase 1 [K00600; EC 2.1.2.1]
106334677: serine hydroxymethyltransferase 3 [K00600; EC 2.1.2.1]
106335712: serine hydroxymethyltransferase 1 [K00600; EC 2.1.2.1]
106342341: serine hydroxymethyltransferase 4-like [K00600; EC 2.1.2.1]
106324888: folylpolyglutamate synthase [K01930; EC 6.3.2.17]
106332469: folylpolyglutamate synthase-like [K01930; EC 6.3.2.17]
106294518: ABC transporter G family member 4 [K05681]
106295145: ABC transporter G family member 9 [K05681]
106295925: ABC transporter G family member 14-like [K05681]
106296955: ABC transporter G family member 18-like [K05681]
106297013: ABC transporter G family member 13 [K05681]
106297080: ABC transporter G family member 25-like [K05681]
106300438: ABC transporter G family member 12 [K05681]
106300716: ABC transporter G family member 25 [K05681]
106302181: ABC transporter G family member 21 [K05681]
106304574: ABC transporter G family member 9-like isoform X1 [K05681]
106310164: ABC transporter G family member 20 [K05681]
106310492: ABC transporter G family member 26 [K05681]
106311891: ABC transporter G family member 18-like [K05681]
106312816: ABC transporter G family member 11-like [K05681]
106317969: ABC transporter G family member 23 [K05681]
106318154: ABC transporter G family member 6 [K05681]
106318980: ABC transporter G family member 22 [K05681]
106319349: ABC transporter G family member 25-like [K05681]
106320153: ABC transporter G family member 11 [K05681]
106322481: ABC transporter G family member 8 [K05681]
106325091: ABC transporter G family member 21-like isoform X1 [K05681]
106327508: ABC transporter G family member 7 isoform X1 [K05681]
106327845: ABC transporter G family member 22-like [K05681]
106335157: ABC transporter G family member 10 [K05681]
106335910: ABC transporter G family member 5 [K05681]
106336565: ABC transporter G family member 2-like [K05681]
106337265: ABC transporter G family member 27 isoform X1 [K05681]
106340383: ABC transporter G family member 19-like [K05681]
106340523: ABC transporter G family member 18-like [K05681]
106341504: ABC transporter G family member 16 [K05681]
106341654: ABC transporter G family member 17 [K05681]
106341919: ABC transporter G family member 1 [K05681]
106342380: ABC transporter G family member 19-like [K05681]
106343318: ABC transporter G family member 14 [K05681]
106343496: ABC transporter G family member 15 isoform X1 [K05681]

Name of this pathway: Folate transport and metabolism - Brassica oleracea (wild cabbage)
KEGG pathway boe04981
Class: Organismal Systems > Digestive system
